Riboflavin/FAD biosynthesis in Halomicroarcula marina DT1

Genome GCF_024218775.1 (Euryarchaeota); 8 of 12 orthologous groups present.

- gch3, Archaeal GTP cyclohydrolase III (COG2429; EC 3.5.4.29): NJQ44_RS11330 (WP_254271462.1, 253 aa)
- ArfB, 2-amino-5-formylamino-6-ribosylaminopyrimidin-4-one 5'-monophosphate deformylase (COG1402; EC 3.5.1.102): NJQ44_RS02960 (WP_254273195.1, 237 aa), NJQ44_RS04715 (WP_254273527.1, 266 aa), NJQ44_RS11725 (WP_254271535.1, 256 aa), NJQ44_RS17765 (WP_254274553.1, 243 aa)
- RibD2, 5-amino-6-(5-phosphoribosylamino)uracil reductase (COG1985; EC 1.1.1.193): NJQ44_RS11695 (WP_254271529.1, 221 aa)
- RibB, 3,4-dihydroxy-2-butanone 4-phosphate synthase (COG0108; EC 4.1.99.12): NJQ44_RS16930 (WP_254272510.1, 217 aa)
- RibE, 6,7-dimethyl-8-ribityllumazine synthase (COG0054; EC 2.5.1.78): NJQ44_RS12805 (WP_254271739.1, 134 aa)
- RibC, Riboflavin synthase (COG0307; EC 2.5.1.9): NJQ44_RS03175 (WP_254273236.1, 192 aa)
- RifK, Archaeal riboflavin kinase (COG1339; EC 2.7.1.161): NJQ44_RS16935 (WP_254272511.1, 232 aa)
- RibL, FAD synthase (COG0615; EC 2.7.7.2): NJQ44_RS12815 (WP_254271741.1, 142 aa)
Not found in this genome: ribA (COG0807), RibD1 (COG0117), RibCA (COG1731), RibF1 (COG0196)
